UDP-N-acetyl-alpha-D-glucosamine biosynthesis in Palleronia caenipelagi

Class: Nucleotide-sugar biosynthesis. Proteins placed by automatic annotation (unreviewed entries).

Sub-pathway: UDP-N-acetyl-alpha-D-glucosamine from N-acetyl-alpha-D-glucosamine 1-phosphate
Step 1 of 1: UDP-N-acetylglucosamine diphosphorylase (EC 2.7.7.23); glucosamine-1-phosphate N-acetyltransferase (EC 2.3.1.157). Genes: glmU (FEV53_08390, A0A547Q534)
  N-acetyl-alpha-D-glucosamine 1-phosphate + UTP + H(+) = UDP-N-acetyl-alpha-D-glucosamine + diphosphate [RHEA:13509]
  alpha-D-glucosamine 1-phosphate + acetyl-CoA = N-acetyl-alpha-D-glucosamine 1-phosphate + CoA + H(+) [RHEA:13725]
